A KEGG organism pathway
Organism: Blautia parvula (Prokaryotes > Bacteria > Clostridia > Blautia)
Derived from the reference map by orthology, which does not show that the pathway is active here.

Reactions:
* 1D-myo-Inositol 3-phosphate => myo-Inositol. 1D-myo-Inositol 3-phosphate + H2O <=> myo-Inositol + Orthophosphate (R01187, EC 3.1.3.25). Catalysed by myo-inositol-1(or 4)-monophosphatase: LC508_18220.
* Inositol 1-phosphate => myo-Inositol. Inositol 1-phosphate + H2O <=> myo-Inositol + Orthophosphate (R01185, EC 3.1.3.25). Catalysed by myo-inositol-1(or 4)-monophosphatase: LC508_18220.
* myo-Inositol <=> 2,4,6/3,5-Pentahydroxycyclohexanone. myo-Inositol + NAD+ <=> 2,4,6/3,5-Pentahydroxycyclohexanone + NADH + H+ (R01183, EC 1.1.1.18). Catalysed by myo-inositol 2-dehydrogenase / D-chiro-inositol 1-dehydrogenase: LC508_09720, iolG (LC508_11730), LC508_13120, LC508_13135, LC508_20800, LC508_21520, LC508_23975, iolG (LC508_24015), LC508_25575.
* 2,4,6/3,5-Pentahydroxycyclohexanone <=> 3D-3,5/4-Trihydroxycyclohexane-1,2-dione. 2,4,6/3,5-Pentahydroxycyclohexanone <=> 3D-3,5/4-Trihydroxycyclohexane-1,2-dione + H2O (R02782, EC 4.2.1.44). Catalysed by inosose dehydratase: iolE (LC508_09735), iolE (LC508_23990), iolE (LC508_24020), LC508_24445, iolE (LC508_25590).
* 3D-3,5/4-Trihydroxycyclohexane-1,2-dione => 5-Deoxy-D-glucuronate. 3D-3,5/4-Trihydroxycyclohexane-1,2-dione + H2O <=> 5-Deoxy-D-glucuronate (R08603, EC 3.7.1.22). Catalysed by 3D-(3,5/4)-trihydroxycyclohexane-1,2-dione acylhydrolase (decyclizing): iolD (LC508_23945).
* 5-Deoxy-D-glucuronate <=> 2-Deoxy-5-keto-D-gluconic acid (R08503, EC 5.3.1.30). Catalysed by 5-deoxy-glucuronate isomerase: LC508_23950.
* 2-Deoxy-5-keto-D-gluconic acid => 2-Deoxy-5-keto-D-gluconic acid 6-phosphate. 2-Deoxy-5-keto-D-gluconic acid + ATP <=> 2-Deoxy-5-keto-D-gluconic acid 6-phosphate + ADP (R05661, EC 2.7.1.92). Catalysed by 5-dehydro-2-deoxygluconokinase: iolC (LC508_23940).
* 3-Oxopropanoate => Acetyl-CoA. 3-Oxopropanoate + CoA + NAD+ <=> Acetyl-CoA + CO2 + NADH + H+ (R00705, EC 1.2.1.18, 1.2.1.27). Catalysed by malonate-semialdehyde dehydrogenase (acetylating) / methylmalonate-semialdehyde dehydrogenase: LC508_09700.
* 3-Oxopropanoate => Acetyl-CoA. 3-Oxopropanoate + CoA + NADP+ <=> Acetyl-CoA + CO2 + NADPH + H+ (R00706, EC 1.2.1.18). Catalysed by malonate-semialdehyde dehydrogenase (acetylating) / methylmalonate-semialdehyde dehydrogenase: LC508_09700.
* Glycerone phosphate => D-Glyceraldehyde 3-phosphate. D-Glyceraldehyde 3-phosphate <=> Glycerone phosphate (R01015, EC 5.3.1.1). Catalysed by triosephosphate isomerase (TIM): tpiA (LC508_01010), LC508_21030.
* myo-Inositol 4-phosphate => myo-Inositol. myo-Inositol 4-phosphate + H2O <=> myo-Inositol + Orthophosphate (R01186, EC 3.1.3.25). Catalysed by myo-inositol-1(or 4)-monophosphatase: LC508_18220.
* 1D-chiro-Inositol <=> 1-Keto-D-chiro-inositol. 1D-chiro-Inositol + NAD+ <=> 1-Keto-D-chiro-inositol + NADH + H+ (R09951, EC 1.1.1.369). Catalysed by myo-inositol 2-dehydrogenase / D-chiro-inositol 1-dehydrogenase: LC508_09720, iolG, LC508_13120, LC508_13135, LC508_20800, LC508_21520, LC508_23975, LC508_25575.
* 1-Keto-D-chiro-inositol <=> 2,4,6/3,5-Pentahydroxycyclohexanone (R09952, EC 5.3.99.11). Catalysed by 2-keto-myo-inositol isomerase: LC508_25580.

Name of this pathway: Inositol phosphate metabolism - Blautia parvula
KEGG pathway blar00562
Class: Metabolism > Carbohydrate metabolism
